Path2Models BMID000000141315: Sphingolipid metabolism
Organism: Trichomonas vaginalis G3
8 reactions and 4 genes.
The model assigns no subsystems; reactions are grouped by the KEGG pathway of their KEGG reaction, so a group may be only a fragment of its pathway. Arrows are two-way because the pipeline did not curate directions.

1. 3-sn-phosphatidate phosphohydrolase, EC 3.1.3.-, 3.1.3.4
   H2O + ceramide phosphate ⇌ N-acylsphingosine + phosphate  (intracellular)
   Genes: TVAG_041100

2. D-Glucosyl-N-acylsphingosine glucohydrolase, EC 3.2.1.45, 3.2.1.62
   H2O + beta-D-glucosyl-(1<->1)-ceramide ⇌ N-acylsphingosine + D-glucopyranose  (intracellular)
   Genes: TVAG_074640

3. UDP-glucose:N-acylsphingosine D-glucosyltransferase, EC 2.4.1.80
   H(+) + UDP + beta-D-glucosyl-(1<->1)-ceramide ⇌ N-acylsphingosine + UDP-D-glucose(2-)  (intracellular)
   Genes: TVAG_074640

4. 3-sn-phosphatidate phosphohydrolase, EC 3.1.3.-, 3.1.3.4
   H2O + sphingosine 1-phosphate ⇌ sphingosine(1+) + phosphate  (intracellular)
   Genes: TVAG_041100

5. 3-sn-phosphatidate phosphohydrolase, EC 3.1.3.-, 3.1.3.4
   H2O + (2S,3R)-2-azaniumyl-3-hydroxyoctadecyl phosphate ⇌ sphinganine + phosphate  (intracellular)
   Genes: TVAG_041100

6. Palmitoyl-CoA:L-serine C-palmitoyltransferase (decarboxylating), EC 2.3.1.50
   H(+) + L-serine + palmitoyl-CoA ⇌ CoA + CO(2) + 3-dehydro-D-sphinganine  (intracellular)
   Genes: TVAG_388650

7. R06099, EC 3.2.1.23
   H2O + lactosyl-N-acylsphingosine ⇌ beta-D-glucosyl-(1<->1)-ceramide + D-galactopyranose  (intracellular)
   Genes: TVAG_365600

8. UDP-galactose:beta-D-glucosyl-(1<->1)-ceramide beta-1,4-galactosyltransferase, EC 2.4.1.274, 2.4.1.275
   H(+) + UDP + lactosyl-N-acylsphingosine ⇌ beta-D-glucosyl-(1<->1)-ceramide + UDP-alpha-D-galactose  (intracellular)
   Genes: TVAG_365600